Carbohydrate metabolism > sucrose metabolism > degradation
Selaginella moellendorffii, MapMan bin assignment (PLAZA 5.0)

Identifier: 3.1.4
Parent bin: Carbohydrate metabolism > sucrose metabolism
Child terms with annotated genes: Carbohydrate metabolism > sucrose metabolism > degradation > invertase activities (6); Carbohydrate metabolism > sucrose metabolism > degradation > sucrose synthase (1); Carbohydrate metabolism > sucrose metabolism > degradation > hexokinase (4); Carbohydrate metabolism > sucrose metabolism > degradation > fructose kinase (4)

Carbohydrate metabolism > sucrose metabolism > degradation > invertase activities (6):
SMO119G0314, SMO141G0144, SMO146G0203, SMO165G0031, SMO174G0147, SMO201G0178

Carbohydrate metabolism > sucrose metabolism > degradation > sucrose synthase (1):
- SMO203G0230

Carbohydrate metabolism > sucrose metabolism > degradation > hexokinase (4):
SMO147G0324, SMO134G0275, SMO230G0110, SMO141G0303

Carbohydrate metabolism > sucrose metabolism > degradation > fructose kinase (4):
- SMO141G0139
- SMO142G0041
- SMO307G0055
- SMO358G0503
